Glycerol degradation via glycerol kinase pathway in Paenibacillus dendrobii

Class: Polyol metabolism. Proteins placed by automatic annotation (unreviewed entries).

Sub-pathway: sn-glycerol 3-phosphate from glycerol
Step 1 of 1: glycerol kinase (EC 2.7.1.30). Genes: glpK (GRF59_13135, A0A7X3LGY9)
  glycerol + ATP = sn-glycerol 3-phosphate + ADP + H(+) [RHEA:21644]

Sub-pathway: glycerone phosphate from sn-glycerol 3-phosphate (anaerobic route)
Step 1 of 1: glycerol-3-phosphate dehydrogenase (EC 1.1.5.3). Genes: GRF59_13130 (A0A7X3LGB9)
  a quinone + sn-glycerol 3-phosphate = dihydroxyacetone phosphate + a quinol [RHEA:18977]
